Organism: Eubacterium callanderi. Proteins placed by automatic annotation (unreviewed entries).

Sub-pathway: L-serine from 3-phospho-D-glycerate
Step 1 of 3: phosphoglycerate dehydrogenase (EC 1.1.1.95); 2-oxoglutarate reductase (EC 1.1.1.399). Genes: ELI_0730 (E3GJA9)
  (2R)-3-phosphoglycerate + NAD(+) = 3-phosphooxypyruvate + NADH + H(+) [RHEA:12641]
  (R)-2-hydroxyglutarate + NAD(+) = 2-oxoglutarate + NADH + H(+) [RHEA:49612]
Step 2 of 3: phosphoserine transaminase (EC 2.6.1.52). Genes: serC (ELI_0729, E3GJA8)
  O-phospho-L-serine + 2-oxoglutarate = 3-phosphooxypyruvate + L-glutamate [RHEA:14329]
  4-(phosphooxy)-L-threonine + 2-oxoglutarate = (R)-3-hydroxy-2-oxo-4-phosphooxybutanoate + L-glutamate [RHEA:16573]

Pathway: L-serine biosynthesis (amino-acid biosynthesis) in Eubacterium callanderi.
